UMP biosynthesis via de novo pathway in Salegentibacter mishustinae

Class: Pyrimidine metabolism. Proteins placed by automatic annotation (unreviewed entries).

Sub-pathway: (S)-dihydroorotate from bicarbonate
Step 1 of 3: carbamoyl-phosphate synthase (glutamine-hydrolyzing) (EC 6.3.5.5); glutaminase (EC 3.5.1.2). Genes: carA (APR42_07170, A0A0Q9ZI84)
  hydrogencarbonate + L-glutamine + 2 ATP + H2O = carbamoyl phosphate + L-glutamate + 2 ADP + phosphate + 2 H(+) [RHEA:18633]
  L-glutamine + H2O = L-glutamate + NH4(+) [RHEA:15889]
Step 2 of 3: aspartate carbamoyltransferase (EC 2.1.3.2). Genes: pyrB (APR42_13620, A0A0Q9ZBA1)
  carbamoyl phosphate + L-aspartate = N-carbamoyl-L-aspartate + phosphate + H(+) [RHEA:20013]

Sub-pathway: orotate from (S)-dihydroorotate (quinone route)
Step 1 of 1: dihydroorotate dehydrogenase (quinone) (EC 1.3.5.2). Genes: pyrD (APR42_15800, A0A0Q9Z9C9)
  (S)-dihydroorotate + a quinone = orotate + a quinol [RHEA:30187]

Sub-pathway: UMP from orotate
Step 1 of 2: orotate phosphoribosyltransferase (EC 2.4.2.10). Genes: pyrE (APR42_00545, A0A0Q9ZN13)
  orotidine 5'-phosphate + diphosphate = orotate + 5-phospho-alpha-D-ribose 1-diphosphate [RHEA:10380]
Step 2 of 2: orotidine-5'-phosphate decarboxylase (EC 4.1.1.23). Genes: APR42_01060 (A0A0Q9ZMS6)
  orotidine 5'-phosphate + H(+) = UMP + CO2 [RHEA:11596]
